Organism: Brassica rapa
Source: MapMan bin assignment (PLAZA 5.0)

Genes assigned to this bin (1):
- BraA01t01329Z

MapMan bin: Lipid metabolism > glycerolipid biosynthesis > diacylglycerol > phosphatidate phosphatase (LPP-beta)
Identifier: 5.2.2.2
Parent bin: Lipid metabolism > glycerolipid biosynthesis > diacylglycerol
